Aminoacyl-tRNA synthetases in Carnobacterium maltaromaticum LMA28

Genome GCF_000317975.2 (Bacilli); 21 of 26 orthologous groups present.

- AlaS, Alanyl-tRNA synthetase (COG0013; EC 6.1.1.7): BN424_RS06195 (WP_015076115.1, 881 aa)
  tRNA(Ala) + L-alanine + ATP = L-alanyl-tRNA(Ala) + AMP + diphosphate
- AsnS, Aspartyl/asparaginyl-tRNA synthetase (COG0017; EC 6.1.1.22): BN424_RS07290 (WP_010051222.1, 432 aa)
  tRNA(Asn) + L-asparagine + ATP = L-asparaginyl-tRNA(Asn) + AMP + diphosphate + H(+)
- ArgS, Arginyl-tRNA synthetase (COG0018; EC 6.1.1.19): BN424_RS05145 (WP_015075919.1, 563 aa)
  tRNA(Arg) + L-arginine + ATP = L-arginyl-tRNA(Arg) + AMP + diphosphate
- AspS, Aspartyl-tRNA synthetase (COG0173; EC 6.1.1.12): BN424_RS08410 (WP_015076468.1, 594 aa)
  tRNA(Asp) + L-aspartate + ATP = L-aspartyl-tRNA(Asp) + AMP + diphosphate
- CysS, Cysteinyl-tRNA synthetase (COG0215; EC 6.1.1.16): BN424_RS16425 (WP_015077801.1, 469 aa)
  tRNA(Cys) + L-cysteine + ATP = L-cysteinyl-tRNA(Cys) + AMP + diphosphate
- GatA, Asp-tRNAAsn/Glu-tRNAGln amidotransferase A subunit or related amidase (COG0154; EC 6.3.5.7): BN424_RS01650 (WP_231857791.1, 437 aa), BN424_RS07890 (WP_015076383.1, 690 aa), BN424_RS12520 (WP_015077162.1, 484 aa)
  L-glutamyl-tRNA(Gln) + L-glutamine + ATP + H2O = L-glutaminyl-tRNA(Gln) + L-glutamate + ADP + phosphate + H(+)
- GatB, Asp-tRNAAsn/Glu-tRNAGln amidotransferase B subunit (COG0064): BN424_RS12515 (WP_010051659.1, 476 aa)
- GatC, Asp-tRNAAsn/Glu-tRNAGln amidotransferase C subunit (COG0721): BN424_RS12525 (WP_015077163.1, 101 aa)
- GlyS, Glycyl-tRNA synthetase beta subunit (COG0751; EC 6.1.1.14): BN424_RS08225 (WP_015076442.1, 694 aa)
  tRNA(Gly) + glycine + ATP = glycyl-tRNA(Gly) + AMP + diphosphate
- GlyQ, Glycyl-tRNA synthetase alpha subunit (COG0752; EC 6.1.1.14): BN424_RS08230 (WP_010053724.1, 303 aa)
  tRNA(Gly) + glycine + ATP = glycyl-tRNA(Gly) + AMP + diphosphate
- HisS, Histidyl-tRNA synthetase (COG0124; EC 6.1.1.21): BN424_RS08415 (WP_015076469.1, 441 aa)
  tRNA(His) + L-histidine + ATP = L-histidyl-tRNA(His) + AMP + diphosphate + H(+)
- LeuS, Leucyl-tRNA synthetase (COG0495; EC 6.1.1.4): BN424_RS04990 (WP_015075892.1, 804 aa)
  tRNA(Leu) + L-leucine + ATP = L-leucyl-tRNA(Leu) + AMP + diphosphate
- LysU, Lysyl-tRNA synthetase (class II) (COG1190; EC 6.1.1.6): BN424_RS02195 (WP_010054027.1, 499 aa)
  tRNA(Lys) + L-lysine + ATP = L-lysyl-tRNA(Lys) + AMP + diphosphate
- MetG, Methionyl-tRNA synthetase (COG0143; EC 6.1.1.10): BN424_RS15135 (WP_010053541.1, 671 aa)
  tRNA(Met) + L-methionine + ATP = L-methionyl-tRNA(Met) + AMP + diphosphate
- PheS, Phenylalanyl-tRNA synthetase alpha subunit (COG0016; EC 6.1.1.20): BN424_RS10620 (WP_015076831.1, 348 aa)
  tRNA(Phe) + L-phenylalanine + ATP = L-phenylalanyl-tRNA(Phe) + AMP + diphosphate + H(+)
- PheT, Phenylalanyl-tRNA synthetase beta subunit (COG0072; EC 6.1.1.20): BN424_RS10615 (WP_016356511.1, 805 aa)
  tRNA(Phe) + L-phenylalanine + ATP = L-phenylalanyl-tRNA(Phe) + AMP + diphosphate + H(+)
- ProS, Prolyl-tRNA synthetase (COG0442; EC 6.1.1.15): BN424_RS09035 (WP_015076584.1, 568 aa)
  tRNA(Pro) + L-proline + ATP = L-prolyl-tRNA(Pro) + AMP + diphosphate
- SerS, Seryl-tRNA synthetase (COG0172; EC 6.1.1.11): BN424_RS01030 (WP_015075273.1, 427 aa)
  (1) tRNA(Ser) + L-serine + ATP = L-seryl-tRNA(Ser) + AMP + diphosphate + H(+). (2) tRNA(Sec) + L-serine + ATP = L-seryl-tRNA(Sec) + AMP + diphosphate + H(+)
- TrpS, Tryptophanyl-tRNA synthetase (COG0180; EC 6.1.1.2): BN424_RS11255 (WP_010050716.1, 333 aa)
  tRNA(Trp) + L-tryptophan + ATP = L-tryptophyl-tRNA(Trp) + AMP + diphosphate + H(+)
- ThrS, Threonyl-tRNA synthetase (COG0441; EC 6.1.1.3): BN424_RS03190 (WP_015075602.1, 311 aa), BN424_RS05320 (WP_015075952.1, 645 aa)
  tRNA(Thr) + L-threonine + ATP = L-threonyl-tRNA(Thr) + AMP + diphosphate + H(+)
- ValS, Valyl-tRNA synthetase (COG0525; EC 6.1.1.9): BN424_RS05960 (WP_015076077.1, 881 aa)
  tRNA(Val) + L-valine + ATP = L-valyl-tRNA(Val) + AMP + diphosphate
Not found in this genome: GRS1 (COG0423), IleS (COG0060), LysS (COG1384), SepRS (COG2024), TyrS (COG0162)
